L-leucine biosynthesis in Saliniradius amylolyticus

Class: Amino-acid biosynthesis. Proteins placed by automatic annotation (unreviewed entries).

Sub-pathway: L-leucine from 3-methyl-2-oxobutanoate
Step 1 of 4: 2-isopropylmalate synthase (EC 2.3.3.13). Genes: leuA (HMF8227_00793, A0A2S2E125)
  3-methyl-2-oxobutanoate + acetyl-CoA + H2O = (2S)-2-isopropylmalate + CoA + H(+) [RHEA:21524]
Step 2 of 4: 3-isopropylmalate dehydratase (EC 4.2.1.33). Genes: leuD (HMF8227_00790, A0A2S2E0Z4), leuC (HMF8227_00791, A0A2S2E2P6)
  (2R,3S)-3-isopropylmalate = (2S)-2-isopropylmalate [RHEA:32287]
Step 3 of 4: 3-isopropylmalate dehydrogenase (EC 1.1.1.85). Genes: leuB (HMF8227_00792, A0A2S2E0X1)
  (2R,3S)-3-isopropylmalate + NAD(+) = 4-methyl-2-oxopentanoate + CO2 + NADH [RHEA:32271]
Step 4 of 4: branched-chain-amino-acid transaminase (EC 2.6.1.42). Genes: ilvE (HMF8227_02857, A0A2S2E6M0)
  L-isoleucine + 2-oxoglutarate = (S)-3-methyl-2-oxopentanoate + L-glutamate [RHEA:24801]
  L-valine + 2-oxoglutarate = 3-methyl-2-oxobutanoate + L-glutamate [RHEA:24813]
  L-leucine + 2-oxoglutarate = 4-methyl-2-oxopentanoate + L-glutamate [RHEA:18321]
